# Methane metabolism - Butyricimonas faecalis
KEGG pathway buy00680
Organism: Butyricimonas faecalis (Prokaryotes > Bacteria > Bacteroidota > Butyricimonas)
The steps and any description are KEGG's general ones. This genome's genes are matched to them by orthology.
Class: Metabolism > Energy metabolism

Methane is metabolized principally by methanotrophs and methanogens in the global carbon cycle. Methanotrophs consume methane as the only source of carbon, while methanogens produce methane as a metabolic byproduct. Methylotrophs, which are microorganisms that can obtain energy for growth by oxidizing one-carbon compounds, such as methanol and methane, are situated between methanotrophs and methanogens. Methanogens can obtain energy for growth by converting a limited number of substrates to methane under anaerobic conditions. Three types of methanogenic pathways are known: CO2 to methane, methanol to methane, and acetate to methane. Methanogens use 2-mercaptoethanesulfonate (CoM; coenzyme M) as the terminal methyl carrier in methanogenesis and have four enzymes for CoM biosynthesis. Coenzyme B-Coenzyme M heterodisulfide reductase (Hdr), requiring for the final reaction steps of methanogenic pathway, is divided into two types: cytoplasmic HdrABC in most methanogens and membrane-bound HdrED in Methanosarcina species. In methanotrophs and methyltrophs methane is oxidized to form formaldehyde, which is at the diverging point for further oxidation to CO2 for energy source and assimilation for biosynthesis. There are three pathways that convert formaldehyde to C2 or C3 compounds: serine pathway, ribulose monophosphate pathway, and xylulose monophosphate pathway. The first two pathways are found in prokaryotes and the third is found in yeast. As a special case of methylotrophs, various amines can be used as carbon sources in trimethylamine metabolism.

## Serine biosynthesis, glycerate-3P => serine (module M00020, partly present)
(1) 3-Phospho-D-glycerate => 3-Phosphonooxypyruvate. 3-Phospho-D-glycerate + NAD+ <=> 3-Phosphonooxypyruvate + NADH + H+ (R01513, EC 1.1.1.95). Catalysed by D-3-phosphoglycerate dehydrogenase / 2-oxoglutarate reductase: D8S85_18585.
(2) 3-Phosphonooxypyruvate => O-Phospho-L-serine. O-Phospho-L-serine + 2-Oxoglutarate <=> 3-Phosphonooxypyruvate + L-Glutamate (R04173, EC 2.6.1.52). Catalysed by phosphoserine aminotransferase: serC (D8S85_18580).
(3) O-Phospho-L-serine => L-Serine. Reaction R00582. No gene is listed for this step.

## Formaldehyde assimilation, xylulose monophosphate pathway (module M00344, partly present)
(1) Formaldehyde => Glycerone. Reaction R01440. No gene is listed for this step.
(2) Glycerone => Glycerone phosphate. Reaction R01011. No gene is listed for this step.
(3) Glycerone phosphate <=> D-Fructose 1,6-bisphosphate. D-Fructose 1,6-bisphosphate <=> Glycerone phosphate + D-Glyceraldehyde 3-phosphate (R01068, EC 4.1.2.13). Catalysed by fructose-bisphosphate aldolase, class II: D8S85_10740; fructose-bisphosphate aldolase, class I: D8S85_19890.
(4) D-Fructose 1,6-bisphosphate => D-Fructose 6-phosphate. D-Fructose 1,6-bisphosphate + H2O <=> D-Fructose 6-phosphate + Orthophosphate (R00762, EC 3.1.3.11). Catalysed by fructose-1,6-bisphosphatase I: D8S85_14550.

## Further reactions
* Glycine => L-Serine. 5,10-Methylenetetrahydrofolate + Glycine + H2O <=> Tetrahydrofolate + L-Serine (R00945, EC 2.1.2.1). Catalysed by glycine hydroxymethyltransferase: D8S85_02895.
* 2-Phospho-D-glycerate <=> Phosphoenolpyruvate. 2-Phospho-D-glycerate <=> Phosphoenolpyruvate + H2O (R00658, EC 4.2.1.11). Catalysed by enolase 1/2/3: D8S85_15000.
* Oxaloacetate => (S)-Malate. (S)-Malate + NAD+ <=> Oxaloacetate + NADH + H+ (R00342, EC 1.1.1.37). Catalysed by malate dehydrogenase: mdh (D8S85_09015).
* Acetate <=> Acetyl phosphate. ATP + Acetate <=> ADP + Acetyl phosphate (R00315, EC 2.7.2.1). Catalysed by acetate kinase: D8S85_03405.
* Acetyl phosphate <=> Acetyl-CoA. Acetyl-CoA + Orthophosphate <=> CoA + Acetyl phosphate (R00230, EC 2.3.1.8). Catalysed by phosphate acetyltransferase: pta (D8S85_03400).
* (2R)-3-Sulfolactate => 3-Sulfopyruvate. (2R)-3-Sulfolactate + NAD+ <=> 3-Sulfopyruvate + NADH + H+ (R07136, EC 1.1.1.37). Catalysed by malate dehydrogenase: mdh.
* D-Fructose 6-phosphate => D-Fructose 1,6-bisphosphate. ATP + D-Fructose 6-phosphate <=> ADP + D-Fructose 1,6-bisphosphate (R00756, EC 2.7.1.11). Catalysed by 6-phosphofructokinase 1: pfkA (D8S85_20900); ATP-dependent phosphofructokinase / diphosphate-dependent phosphofructokinase: D8S85_18485.
* L-Serine => 5,10-Methylenetetrahydromethanopterin. L-Serine + 5,6,7,8-Tetrahydromethanopterin <=> 5,10-Methylenetetrahydromethanopterin + Glycine + H2O (R09099, EC 2.1.2.1). Catalysed by glycine hydroxymethyltransferase: D8S85_02895.
* 2-Phospho-D-glycerate <=> 3-Phospho-D-glycerate (R01518, EC 5.4.2.11, 5.4.2.12). Catalysed by 2,3-bisphosphoglycerate-dependent phosphoglycerate mutase: D8S85_20985; 2,3-bisphosphoglycerate-independent phosphoglycerate mutase: D8S85_16945; 2,3-bisphosphoglycerate-dependent phosphoglycerate mutase: D8S85_10815.

## Compounds on the reference map, across all species
CO2; Pyruvate; Acetyl-CoA; Acetate; Oxaloacetate; Glycine; Glyoxylate; Formate; L-Serine; Formaldehyde; Phosphoenolpyruvate; L-Tyrosine; D-Fructose 6-phosphate; Tetrahydrofolate; Glycerone phosphate; D-Glyceraldehyde 3-phosphate; Methanol; 5,10-Methylenetetrahydrofolate; (S)-Malate; Hydroxypyruvate; Glycerone; 3-Phospho-D-glycerate; D-Ribulose 5-phosphate; Methylamine; Acetyl phosphate; D-Xylulose 5-phosphate; CO; D-Glycerate; 2-Oxoadipate; D-Fructose 1,6-bisphosphate; Tyramine; Dimethylamine; Trimethylamine; Sulfoacetaldehyde; 2-Phospho-D-glycerate; Methanofuran; Coenzyme F420; Formylmethanofuran; O-Phospho-L-serine; S-Formylglutathione; N-Methyl-L-glutamate; Reduced coenzyme F420; Trimethylamine N-oxide; 5,6,7,8-Tetrahydromethanopterin; 5-Formyl-5,6,7,8-tetrahydromethanopterin; Methane; 3-Phosphonooxypyruvate; Coenzyme M; 2-(Methylthio)ethanesulfonate; 5,10-Methenyltetrahydromethanopterin; L-Malyl-CoA; 5,10-Methylenetetrahydromethanopterin; 5-Methyl-5,6,7,8-tetrahydromethanopterin; Coenzyme B; 5-Amino-6-(1-D-ribitylamino)uracil; Coenzyme M 7-mercaptoheptanoylthreonine-phosphate heterodisulfide; 3-Sulfopyruvate; D-arabino-Hex-3-ulose 6-phosphate; (2R)-O-Phospho-3-sulfolactate; (2R)-3-Sulfolactate; S-(Hydroxymethyl)glutathione; (R)-(Homo)2-citrate; 2-Oxopimelate; 2-Oxosuberate; 7-Oxoheptanoic acid; 7-Mercaptoheptanoic acid; 7-Mercaptoheptanoylthreonine; (-)-threo-Iso(homo)2-citrate; (R)-(Homo)3-citrate; (-)-threo-Iso(homo)3-citrate; 5-Methyl-H4SPT; Tetrahydrosarcinapterin; Coenzyme F420-3; Coenzyme F420-1; Coenzyme F420-0; 7,8-Didemethyl-8-hydroxy-5-deazariboflavin; (2S)-Lactyl-2-diphospho-5'-guanosine; (2S)-2-Phospholactate; cis-(Homo)2-aconitate; cis-(Homo)3-aconitate; gamma-Glutamyltyramine; (5-Formylfuran-3-yl)methyl phosphate; [5-(Aminomethyl)furan-3-yl]methyl phosphate; [5-(Aminomethyl)furan-3-yl]methyl diphosphate; (4-{4-[2-(gamma-L-Glutamylamino)ethyl]phenoxymethyl}furan-2-yl)methanamine; 5-Amino-5-(4-hydroxybenzyl)-6-(D-ribitylimino)-5,6-dihydrouracil; Dehydro coenzyme F420-0; Enolpyruvoyl-2-diphospho-5'-guanosine

## Related pathways
* Glycolysis / Gluconeogenesis; Pentose phosphate pathway; Glycine, serine and threonine metabolism; Lysine biosynthesis; Glyoxylate and dicarboxylate metabolism; Other carbon fixation pathways; Riboflavin metabolism; Folate biosynthesis; Nitrogen metabolism; Sulfur metabolism
